Adenosylcobalamin biosynthesis in Arenimonas fontis

Class: Cofactor biosynthesis. Proteins placed by automatic annotation (unreviewed entries).

Sub-pathway: adenosylcobalamin from cob(II)yrinate a,c-diamide
Step 2 of 7: corrinoid adenosyltransferase (EC 2.5.1.17). Genes: F0415_12135 (A0A5B2Z919)
  2 cob(II)alamin + reduced [electron-transfer flavoprotein] + 2 ATP = 2 adenosylcob(III)alamin + 2 triphosphate + oxidized [electron-transfer flavoprotein] + 3 H(+) [RHEA:28671]
  2 cob(II)yrinate a,c diamide + reduced [electron-transfer flavoprotein] + 2 ATP = 2 adenosylcob(III)yrinate a,c-diamide + 2 triphosphate + oxidized [electron-transfer flavoprotein] + 3 H(+) [RHEA:11528]
